Protein biosynthesis > ribosome biogenesis > large ribosomal subunit (LSU) > LSU proteome > component RPP3
Coffea canephora, MapMan bin assignment (PLAZA 5.0)

Identifier: 17.1.2.1.48
Parent bin: Protein biosynthesis > ribosome biogenesis > large ribosomal subunit (LSU) > LSU proteome

Genes assigned to this bin (1):
- Cc06_g22110
